Gene list: KEGG_CEREBLON
Species: Populus trichocarpa
Database: PlantGSEA
Description: cereblon

Genes (2):
Potri.006G236400, Potri.018G046700
